A KEGG organism pathway
Organism: Ferrovum myxofaciens (Prokaryotes > Bacteria > Betaproteobacteria > Ferrovum)
The steps and any description are KEGG's general ones. This genome's genes are matched to them by orthology.

Reaction sequence 1:
(1) D-Fructose 6-phosphate => D-Glucosamine 6-phosphate. L-Glutamine + D-Fructose 6-phosphate <=> L-Glutamate + D-Glucosamine 6-phosphate (R00768, EC 2.6.1.16). Catalysed by glutamine---fructose-6-phosphate transaminase (isomerizing): glmS (HO273_07170).
(2) D-Glucosamine 6-phosphate <=> alpha-D-Glucosamine 1-phosphate. alpha-D-Glucosamine 1-phosphate <=> D-Glucosamine 6-phosphate (R02060, EC 5.4.2.10). Catalysed by phosphoglucosamine mutase: glmM (HO273_09390).
(3) alpha-D-Glucosamine 1-phosphate => N-Acetyl-alpha-D-glucosamine 1-phosphate. Acetyl-CoA + alpha-D-Glucosamine 1-phosphate <=> CoA + N-Acetyl-alpha-D-glucosamine 1-phosphate (R05332, EC 2.3.1.157). Catalysed by bifunctional UDP-N-acetylglucosamine pyrophosphorylase / glucosamine-1-phosphate N-acetyltransferase: glmU (HO273_08465).
(4) N-Acetyl-alpha-D-glucosamine 1-phosphate => UDP-N-acetyl-alpha-D-glucosamine. UTP + N-Acetyl-alpha-D-glucosamine 1-phosphate <=> Diphosphate + UDP-N-acetyl-alpha-D-glucosamine (R00416, EC 2.7.7.23). Catalysed by bifunctional UDP-N-acetylglucosamine pyrophosphorylase / glucosamine-1-phosphate N-acetyltransferase: glmU.
(5) UDP-N-acetyl-alpha-D-glucosamine => UDP-N-acetyl-3-(1-carboxyvinyl)-D-glucosamine. Phosphoenolpyruvate + UDP-N-acetyl-alpha-D-glucosamine <=> UDP-N-acetyl-3-(1-carboxyvinyl)-D-glucosamine + Orthophosphate (R00660, EC 2.5.1.7). Catalysed by UDP-N-acetylglucosamine 1-carboxyvinyltransferase: murA (HO273_07790).
(6) UDP-N-acetyl-3-(1-carboxyvinyl)-D-glucosamine => UDP-N-acetylmuramate. UDP-N-acetylmuramate + NAD+ <=> UDP-N-acetyl-3-(1-carboxyvinyl)-D-glucosamine + NADH + H+ (R03191, EC 1.3.1.98). Catalysed by UDP-N-acetylmuramate dehydrogenase: murB (HO273_07045). Alternatively: UDP-N-acetylmuramate + NADP+ <=> UDP-N-acetyl-3-(1-carboxyvinyl)-D-glucosamine + NADPH + H+ (R03192, EC 1.3.1.98). Catalysed by UDP-N-acetylmuramate dehydrogenase: murB.

Reaction sequence 2:
(1) 1,6-Anhydro-N-acetyl-beta-muramate => N-Acetylmuramic acid 6-phosphate. ATP + 1,6-Anhydro-N-acetyl-beta-muramate + H2O <=> ADP + N-Acetylmuramic acid 6-phosphate (R12755, EC 2.7.1.170). Catalysed by anhydro-N-acetylmuramic acid kinase: HO273_09255.
(2) N-Acetylmuramic acid 6-phosphate => N-Acetylmuramate. N-Acetylmuramic acid 6-phosphate + H2O <=> N-Acetylmuramate + Orthophosphate (R11785, EC 3.1.3.105). Catalysed by N-acetyl-D-muramate 6-phosphate phosphatase: HO273_02670.
(3) N-Acetylmuramate => N-Acetylmuramic acid alpha-1-phosphate. N-Acetylmuramate + ATP <=> N-Acetylmuramic acid alpha-1-phosphate + ADP (R11024, EC 2.7.1.221). Catalysed by N-acetylmuramate 1-kinase: HO273_11345.
(4) N-Acetylmuramic acid alpha-1-phosphate => UDP-N-acetylmuramate. N-Acetylmuramic acid alpha-1-phosphate + UTP <=> UDP-N-acetylmuramate + Diphosphate (R11025, EC 2.7.7.99). Catalysed by N-acetyl-alpha-D-muramate 1-phosphate uridylyltransferase: HO273_11350.

Reaction sequence 3:
(1) alpha-D-Glucose => alpha-D-Glucose 6-phosphate. ATP + alpha-D-Glucose <=> ADP + alpha-D-Glucose 6-phosphate (R01786, EC 2.7.1.2). Catalysed by glucokinase: glk (HO273_06350).
(2) alpha-D-Glucose 6-phosphate <=> D-Glucose 1-phosphate. D-Glucose 1-phosphate <=> alpha-D-Glucose 6-phosphate (R00959, EC 5.4.2.2). Catalysed by phosphoglucomutase: HO273_08645; phosphomannomutase / phosphoglucomutase: HO273_04680.
(3) D-Glucose 1-phosphate <=> UDP-glucose. UTP + D-Glucose 1-phosphate <=> Diphosphate + UDP-glucose (R00289, EC 2.7.7.9). Catalysed by UTP--glucose-1-phosphate uridylyltransferase: galU (HO273_06900).

Reaction sequence 4:
(1) D-Fructose 6-phosphate <=> D-Mannose 6-phosphate. D-Mannose 6-phosphate <=> D-Fructose 6-phosphate (R00772, EC 5.3.1.8). Catalysed by mannose-1-phosphate guanylyltransferase / mannose-6-phosphate isomerase: HO273_10225.
(2) D-Mannose 6-phosphate <=> D-Mannose 1-phosphate (R01818, EC 5.4.2.8). Catalysed by phosphomannomutase / phosphoglucomutase: HO273_04680.
(3) D-Mannose 1-phosphate <=> GDP-mannose. GTP + D-Mannose 1-phosphate <=> Diphosphate + GDP-mannose (R00885, EC 2.7.7.13). Catalysed by mannose-1-phosphate guanylyltransferase / mannose-6-phosphate isomerase: HO273_10225.
(4) GDP-mannose => GDP-4-dehydro-6-deoxy-D-mannose. GDP-mannose <=> GDP-4-dehydro-6-deoxy-D-mannose + H2O (R00888, EC 4.2.1.47). Catalysed by GDPmannose 4,6-dehydratase: gmd (HO273_05120), HO273_05125.
(5) GDP-4-dehydro-6-deoxy-D-mannose => GDP-4-amino-4,6-dideoxy-alpha-D-mannose. GDP-4-amino-4,6-dideoxy-alpha-D-mannose + 2-Oxoglutarate <=> GDP-4-dehydro-6-deoxy-D-mannose + L-Glutamate (R10460, EC 2.6.1.102). Catalysed by perosamine synthetase: HO273_11300, HO273_13145.

Reaction sequence 5:
(1) UDP-glucose => UDP-glucuronate. UDP-glucose + H2O + 2 NAD+ <=> UDP-glucuronate + 2 NADH + 2 H+ (R00286, EC 1.1.1.22). Catalysed by UDPglucose 6-dehydrogenase: HO273_02600.
(2) UDP-glucuronate <=> UDP-D-galacturonate (R01385, EC 5.1.3.6). Catalysed by UDP-glucuronate 4-epimerase: HO273_04220.

Further reactions:
- UDP-glucose <=> UDP-alpha-D-galactose (R00291, EC 5.1.3.2). Catalysed by UDP-glucose 4-epimerase: galE (HO273_05695).
- UDP-N-acetyl-alpha-D-glucosamine <=> UDP-N-acetyl-D-galactosamine (R00418, EC 5.1.3.7). Catalysed by UDP-N-acetylglucosamine/UDP-N-acetyl-alpha-D-glucosaminouronate 4-epimerase: HO273_04275.
- N-Acetyl-D-glucosamine => N-Acetyl-alpha-D-glucosamine 1-phosphate. N-Acetyl-D-glucosamine + ATP <=> N-Acetyl-alpha-D-glucosamine 1-phosphate + ADP (R08968, EC 2.7.1.162, 2.7.1.-). Catalysed by N-acetylmuramate 1-kinase: HO273_11345.
- Chitobiose => N-Acetyl-D-glucosamine. Chitobiose + H2O <=> 2 N-Acetyl-D-glucosamine (R00022, EC 3.2.1.52). Catalysed by beta-N-acetylhexosaminidase: nagZ (HO273_02425).
- alpha-D-Glucose 6-phosphate <=> beta-D-Fructose 6-phosphate (R02740, EC 5.3.1.9). Catalysed by glucose-6-phosphate isomerase: pgi (HO273_02345).
- alpha-D-Glucose 6-phosphate <=> D-Fructose 6-phosphate (R13199, EC 5.3.1.9). Catalysed by glucose-6-phosphate isomerase: pgi.
- D-Glucose 1-phosphate <=> ADP-glucose. ATP + D-Glucose 1-phosphate <=> Diphosphate + ADP-glucose (R00948, EC 2.7.7.27). Catalysed by glucose-1-phosphate adenylyltransferase: glgC (HO273_02335), glgC (HO273_04320).
- D-Glucose 1-phosphate <=> CDP-glucose. CTP + D-Glucose 1-phosphate <=> Diphosphate + CDP-glucose (R00956, EC 2.7.7.33). Catalysed by glucose-1-phosphate cytidylyltransferase: rfbF (HO273_07610).

Other genes on the map:
- HO273_04270: nucleotide sugar dehydrogenase [K02474; EC 1.1.1.136, 1.1.1.-]
- HO273_13025: glycosyltransferase [K10012; EC 2.4.2.53]
- HO273_11510: 4-deoxy-4-formamido-L-arabinose-phosphoundecaprenol deformylase [K13014; EC 3.5.1.-]
- rfbG (HO273_07605): CDP-glucose 4,6-dehydratase [K01709; EC 4.2.1.45]
- HO273_08210: CDP-6-deoxy-delta-3,4-glucoseen reductase [K00523; EC 1.17.1.1]

Name of this pathway: Amino sugar and nucleotide sugar metabolism - Ferrovum myxofaciens
KEGG pathway fmy00520
Class: Metabolism > Glycan biosynthesis and metabolism

Modules complete in this genome:
- UDP-Glc biosynthesis, Glc => UDP-Glc (M00549)
- UDP-GlcNAc biosynthesis, prokaryotes, Fru-6P => UDP-GlcNAc (M00909)
- UDP-MurNAc biosynthesis, Fru-6P => UDP-MurNAc (M00995)
- UDP-GlcA/GalA biosynthesis, UDP-Glc => UDP-GlcA => UDP-GalA (M00999)
- GDP-D-Rha4N biosynthesis, Fru-6P => GDP-D-Rha4N (M01006)
- UDP-MurNAc biosynthesis, anhMurNAc => UDP-MurNAc (M00996)
- GDP-Man biosynthesis, Fru-6P => GDP-Man (M01000)
